Pathway: Glycolysis / Gluconeogenesis - Agrilutibacter solisilvae
KEGG pathway lsf00010
Organism: Agrilutibacter solisilvae (Prokaryotes > Bacteria > other Gammaproteobacteria > Agrilutibacter)
Derived from the reference map by orthology, which does not show that the pathway is active here.
Only part of this genome's gene assignments is listed here.
Class: Metabolism > Carbohydrate metabolism

## Glycolysis (Embden-Meyerhof pathway), glucose => pyruvate (module M00001, complete in this genome)
1. alpha-D-Glucose => alpha-D-Glucose 6-phosphate. ATP + alpha-D-Glucose <=> ADP + alpha-D-Glucose 6-phosphate (R01786, EC 2.7.1.2). Catalysed by glucokinase: glk (I8J32_005545).
2. alpha-D-Glucose 6-phosphate <=> D-Fructose 6-phosphate (R13199, EC 5.3.1.9). Catalysed by glucose-6-phosphate isomerase: pgi (I8J32_011170).
3. D-Fructose 6-phosphate => D-Fructose 1,6-bisphosphate. Reaction R00756 or R05805.
4. D-Fructose 1,6-bisphosphate <=> Glycerone phosphate + D-Glyceraldehyde 3-phosphate (R01068, EC 4.1.2.13). Catalysed by fructose-bisphosphate aldolase, class I: I8J32_001350.
5. Glycerone phosphate <=> D-Glyceraldehyde 3-phosphate. Reaction R01015.
6. D-Glyceraldehyde 3-phosphate <=> 3-Phospho-D-glyceroyl phosphate. D-Glyceraldehyde 3-phosphate + Orthophosphate + NAD+ <=> 3-Phospho-D-glyceroyl phosphate + NADH + H+ (R01061, EC 1.2.1.12). Catalysed by glyceraldehyde 3-phosphate dehydrogenase (phosphorylating): gap (I8J32_001395).
7. 3-Phospho-D-glyceroyl phosphate <=> 3-Phospho-D-glycerate. Reaction R01512.
8. 3-Phospho-D-glycerate <=> 2-Phospho-D-glycerate. Reaction R01518.
9. 2-Phospho-D-glycerate <=> Phosphoenolpyruvate. 2-Phospho-D-glycerate <=> Phosphoenolpyruvate + H2O (R00658, EC 4.2.1.11). Catalysed by enolase 1/2/3: eno (I8J32_009440).
10. Phosphoenolpyruvate => Pyruvate. ATP + Pyruvate <=> ADP + Phosphoenolpyruvate (R00200, EC 2.7.1.40). Catalysed by pyruvate kinase: pyk (I8J32_001365).

## Further reactions
- Pyruvate + Thiamin diphosphate => 2-(alpha-Hydroxyethyl)thiamine diphosphate. Pyruvate + Thiamin diphosphate <=> 2-(alpha-Hydroxyethyl)thiamine diphosphate + CO2 (R00014, EC 1.2.4.1). Catalysed by pyruvate dehydrogenase E1 component: aceE (I8J32_003185).
- 2-(alpha-Hydroxyethyl)thiamine diphosphate + Enzyme N6-(lipoyl)lysine <=> [Dihydrolipoyllysine-residue acetyltransferase] S-acetyldihydrolipoyllysine + Thiamin diphosphate (R03270, EC 1.2.4.1). Catalysed by pyruvate dehydrogenase E1 component: aceE.
- Enzyme N6-(dihydrolipoyl)lysine <=> Enzyme N6-(lipoyl)lysine. Enzyme N6-(dihydrolipoyl)lysine + NAD+ <=> Enzyme N6-(lipoyl)lysine + NADH + H+ (R07618, EC 1.8.1.4). Catalysed by dihydrolipoyl dehydrogenase: lpdA (I8J32_002565), lpdA (I8J32_011585).
- beta-D-Glucose => beta-D-Glucose 6-phosphate. ATP + beta-D-Glucose <=> ADP + beta-D-Glucose 6-phosphate (R01600, EC 2.7.1.2). Catalysed by glucokinase: glk.
- alpha-D-Glucose 6-phosphate <=> beta-D-Glucose 6-phosphate (R02739, EC 5.3.1.9). Catalysed by glucose-6-phosphate isomerase: pgi.
- alpha-D-Glucose 6-phosphate <=> beta-D-Fructose 6-phosphate (R02740, EC 5.3.1.9). Catalysed by glucose-6-phosphate isomerase: pgi.
- Pyruvate <=> Phosphoenolpyruvate. ATP + Pyruvate + H2O <=> AMP + Phosphoenolpyruvate + Orthophosphate (R00199, EC 2.7.9.2). Catalysed by pyruvate, water dikinase: ppsA (I8J32_013330).
- Acetate => Acetyl-CoA. ATP + Acetate + CoA <=> AMP + Diphosphate + Acetyl-CoA (R00235, EC 6.2.1.1). Catalysed by acetyl-CoA synthetase: acs (I8J32_005060).
- D-Glucose 1-phosphate <=> alpha-D-Glucose 6-phosphate (R00959, EC 5.4.2.2). Catalysed by phosphomannomutase / phosphoglucomutase: I8J32_003690.

## Modules complete in this genome
- Glycolysis, core module involving three-carbon compounds (M00002)
- Gluconeogenesis, oxaloacetate => fructose-6P (M00003)
- Glycolysis (Embden-Meyerhof pathway), glucose => pyruvate (M00001)
